Organism: Maribacter caenipelagi. Proteins placed by automatic annotation (unreviewed entries).

Sub-pathway: protein N(6)-(lipoyl)lysine from octanoyl-[acyl-carrier-protein]
Step 1 of 2: lipoyl(octanoyl) transferase (EC 2.3.1.181). Genes: lipB (DFQ03_3340, A0A4R7CXY4)
  octanoyl-[ACP] + L-lysyl-[protein] = N(6)-octanoyl-L-lysyl-[protein] + holo-[ACP] + H(+) [RHEA:17665]
Step 2 of 2: lipoyl synthase (EC 2.8.1.8). Genes: lipA (DFQ03_3608, A0A4R7CVB3)
  [[Fe-S] cluster scaffold protein carrying a second [4Fe-4S](2+) cluster] + N(6)-octanoyl-L-lysyl-[protein] + 2 oxidized [2Fe-2S]-[ferredoxin] + 2 S-adenosyl-L-methionine + 4 H(+) = [[Fe-S] cluster scaffold protein] + N(6)-[(R)-dihydrolipoyl]-L-lysyl-[protein] + 4 Fe(3+) + 2 hydrogen sulfide + 2 5'-deoxyadenosine + 2 L-methionine + 2 reduced [2Fe-2S]-[ferredoxin] [RHEA:16585]

Pathway: protein lipoylation via endogenous pathway (protein modification) in Maribacter caenipelagi.
